DNA replication in Methanosarcina barkeri 3

Class: Genetic information processing. Proteins placed by automatic annotation (unreviewed entries).

Member: ribonucleoside-diphosphate reductase (EC 1.17.4.1). Genes: MSBR3_0487 (A0A0E3WW16)
  a 2'-deoxyribonucleoside 5'-diphosphate + [thioredoxin]-disulfide + H2O = a ribonucleoside 5'-diphosphate + [thioredoxin]-dithiol [RHEA:23252]
